MapMan bin: Chromatin organisation > post-translational histone modification > histone arginine methylation > TDRD3-TOP3B methyl-arginine reader complex > topoisomerase component TOP3b
Species: Capsicum annuum
Database: MapMan bin assignment (PLAZA 5.0)
Identifier: 12.3.4.3.2
Parent bin: Chromatin organisation > post-translational histone modification > histone arginine methylation > TDRD3-TOP3B methyl-arginine reader complex

Genes assigned to this bin (1):
- CAN.G1325.5
